Organism: Camelina sativa
Source: PlantRegMap
Method: promoter motif matches that lie in conserved elements or pass the FunTFBS conservation filter

Targets with a functional binding site (FunTFBS) (82):
Csa10g040610, Csa06g046570, Csa07g030340, Csa10g026860, Csa09g069630, Csa11g037130, Csa11g085770, Csa13g057350, Csa14g025100, Csa13g043130, Csa10g031800, Csa03g037320, Csa11g034210, Csa17g021070, Csa08g002320, Csa10g051760, Csa03g024800, Csa02g062370, Csa11g063920, Csa04g061960, Csa07g060000, Csa04g055210, Csa05g006160, Csa00641s060, Csa01g005630,
Csa12g053520, Csa17g037510, Csa09g075980, Csa07g039910, Csa04g065690, Csa05g011870, Csa08g049120, Csa11g009400, Csa04g037420, Csa15g075610, Csa17g026820, Csa12g082320, Csa07g016290, Csa18g041910, Csa09g019850, Csa14g036760, Csa14g035300, Csa13g015700, Csa08g006080, Csa02g076520, Csa06g052080, Csa02g053410, Csa14g015920, Csa06g050450, Csa04g009180,
Csa14g056120, Csa10g008540, Csa03g037330, Csa10g009200, Csa14g036750, Csa04g049920, Csa08g053780, Csa20g038070, Csa11g102640, Csa04g063390, Csa15g015080, Csa18g034410, Csa07g012650, Csa17g095960, Csa04g040140, Csa08g035070, Csa05g057070, Csa06g001320, Csa05g092250, Csa06g032900, Csa06g051860, Csa15g075600, Csa14g009400, Csa15g001050, Csa02g074360,
Csa08g049110, Csa01g005640, Csa14g039170, Csa12g045540, Csa11g088800, Csa04g040130, Csa13g057360

Regulon: Csa17g037510 targets
